Phosphatidylserine biosynthesis in Esox lucius

Class: Phospholipid metabolism. Proteins placed by automatic annotation (unreviewed entries).

Member: L-serine-phosphatidylethanolamine phosphatidyltransferase (EC 2.7.8.29). Genes: ENSELUG00000019160.3 (A0A3P8YV69), ENSELUG00000002937.3 (A0A3P8ZF24)
  a 1,2-diacyl-sn-glycero-3-phosphoethanolamine + L-serine = a 1,2-diacyl-sn-glycero-3-phospho-L-serine + ethanolamine [RHEA:27606]
Member: L-serine-phosphatidylethanolamine phosphatidyltransferase (EC 2.7.8.29). Genes: PTDSS2 (A0A3P8Z787)
  a 1,2-diacyl-sn-glycero-3-phosphoethanolamine + L-serine = a 1,2-diacyl-sn-glycero-3-phospho-L-serine + ethanolamine [RHEA:27606]
  1-octadecanoyl-2-(9Z-octadecenoyl)-sn-glycero-3-phosphoethanolamine + L-serine = 1-octadecanoyl-2-(9Z-octadecenoyl)-sn-glycero-3-phospho-L-serine + ethanolamine [RHEA:40795]
  1-hexadecanoyl-2-(9Z-octadecenoyl)-sn-glycero-3-phosphoethanolamine + L-serine = 1-hexadecanoyl-2-(9Z-octadecenoyl)-sn-glycero-3-phospho-L-serine + ethanolamine [RHEA:41484]
  1-octadecanoyl-2-(5Z,8Z,11Z,14Z)-eicosatetraenoyl-sn-glycero-3-phosphoethanolamine + L-serine = 1-octadecanoyl-2-(5Z,8Z,11Z,14Z)-eicosatetraenoyl-sn-glycero-3-phosphoserine + ethanolamine [RHEA:41500]
  1-(1Z-octadecenyl)-2-(9Z-octadecenoyl)-sn-glycero-3-phosphoethanolamine + L-serine = 1-(1Z-octadecenyl)-2-(9Z-octadecenoyl)-sn-glycero-3-phospho-L-serine + ethanolamine [RHEA:41600]
  1-octadecanoyl-2-(4Z,7Z,10Z,13Z,16Z,19Z-docosahexaenoyl)-sn-glycero-3-phosphoethanolamine + L-serine = 1-octadecanoyl-2-(4Z,7Z,10Z,13Z,16Z,19Z-docosahexaenoyl)-sn-glycero-3-phosphoserine + ethanolamine [RHEA:41492]
  1-(1Z-octadecenyl)-2-(4Z,7Z,10Z,13Z,16Z,19Z-docosahexaenoyl)-sn-glycero-3-phosphoethanolamine + L-serine = 1-(1Z-octadecenyl)-2-(4Z,7Z,10Z,13Z,16Z,19Z-docosahexaenoyl)-sn-glycero-3-phospho-L-serine + ethanolamine [RHEA:41496]
  1-hexadecanoyl-2-(4Z,7Z,10Z,13Z,16Z,19Z-docosahexaenoyl)-sn-glycero-3-phosphoethanolamine + L-serine = 1-hexadecanoyl-2-(4Z,7Z,10Z,13Z,16Z,19Z-docosahexaenoyl)-sn-glycero-3-phosphoserine + ethanolamine [RHEA:41488]
  1-(1Z-octadecenyl)-2-(5Z,8Z,11Z,14Z- eicosatetraenoyl)-sn-glycero-3-phosphoethanolamine + L-serine = 1-(1Z-octadecenyl)-2-(5Z,8Z,11Z,14Z-eicosatetraenoyl)-sn-glycero-3-phospho-L-serine + ethanolamine [RHEA:41604]
Member: L-serine-phosphatidylethanolamine phosphatidyltransferase (EC 2.7.8.29). Genes: PTDSS2 (A0A6Q2XP26)
  a 1,2-diacyl-sn-glycero-3-phosphoethanolamine + L-serine = a 1,2-diacyl-sn-glycero-3-phospho-L-serine + ethanolamine [RHEA:27606]
  1-hexadecanoyl-2-(9Z-octadecenoyl)-sn-glycero-3-phosphoethanolamine + L-serine = 1-hexadecanoyl-2-(9Z-octadecenoyl)-sn-glycero-3-phospho-L-serine + ethanolamine [RHEA:41484]
  1-(1Z-octadecenyl)-2-(5Z,8Z,11Z,14Z- eicosatetraenoyl)-sn-glycero-3-phosphoethanolamine + L-serine = 1-(1Z-octadecenyl)-2-(5Z,8Z,11Z,14Z-eicosatetraenoyl)-sn-glycero-3-phospho-L-serine + ethanolamine [RHEA:41604]
  1-hexadecanoyl-2-(4Z,7Z,10Z,13Z,16Z,19Z-docosahexaenoyl)-sn-glycero-3-phosphoethanolamine + L-serine = 1-hexadecanoyl-2-(4Z,7Z,10Z,13Z,16Z,19Z-docosahexaenoyl)-sn-glycero-3-phosphoserine + ethanolamine [RHEA:41488]
  1-octadecanoyl-2-(9Z-octadecenoyl)-sn-glycero-3-phosphoethanolamine + L-serine = 1-octadecanoyl-2-(9Z-octadecenoyl)-sn-glycero-3-phospho-L-serine + ethanolamine [RHEA:40795]
  1-(1Z-octadecenyl)-2-(4Z,7Z,10Z,13Z,16Z,19Z-docosahexaenoyl)-sn-glycero-3-phosphoethanolamine + L-serine = 1-(1Z-octadecenyl)-2-(4Z,7Z,10Z,13Z,16Z,19Z-docosahexaenoyl)-sn-glycero-3-phospho-L-serine + ethanolamine [RHEA:41496]
  1-octadecanoyl-2-(5Z,8Z,11Z,14Z)-eicosatetraenoyl-sn-glycero-3-phosphoethanolamine + L-serine = 1-octadecanoyl-2-(5Z,8Z,11Z,14Z)-eicosatetraenoyl-sn-glycero-3-phosphoserine + ethanolamine [RHEA:41500]
  1-octadecanoyl-2-(4Z,7Z,10Z,13Z,16Z,19Z-docosahexaenoyl)-sn-glycero-3-phosphoethanolamine + L-serine = 1-octadecanoyl-2-(4Z,7Z,10Z,13Z,16Z,19Z-docosahexaenoyl)-sn-glycero-3-phosphoserine + ethanolamine [RHEA:41492]
  1-(1Z-octadecenyl)-2-(9Z-octadecenoyl)-sn-glycero-3-phosphoethanolamine + L-serine = 1-(1Z-octadecenyl)-2-(9Z-octadecenoyl)-sn-glycero-3-phospho-L-serine + ethanolamine [RHEA:41600]
Member: L-serine-phosphatidylethanolamine phosphatidyltransferase (EC 2.7.8.29). Genes: PTDSS2 (A0A6Q2ZKR9)
  a 1,2-diacyl-sn-glycero-3-phosphoethanolamine + L-serine = a 1,2-diacyl-sn-glycero-3-phospho-L-serine + ethanolamine [RHEA:27606]
  1-hexadecanoyl-2-(4Z,7Z,10Z,13Z,16Z,19Z-docosahexaenoyl)-sn-glycero-3-phosphoethanolamine + L-serine = 1-hexadecanoyl-2-(4Z,7Z,10Z,13Z,16Z,19Z-docosahexaenoyl)-sn-glycero-3-phosphoserine + ethanolamine [RHEA:41488]
  1-octadecanoyl-2-(4Z,7Z,10Z,13Z,16Z,19Z-docosahexaenoyl)-sn-glycero-3-phosphoethanolamine + L-serine = 1-octadecanoyl-2-(4Z,7Z,10Z,13Z,16Z,19Z-docosahexaenoyl)-sn-glycero-3-phosphoserine + ethanolamine [RHEA:41492]
  1-(1Z-octadecenyl)-2-(4Z,7Z,10Z,13Z,16Z,19Z-docosahexaenoyl)-sn-glycero-3-phosphoethanolamine + L-serine = 1-(1Z-octadecenyl)-2-(4Z,7Z,10Z,13Z,16Z,19Z-docosahexaenoyl)-sn-glycero-3-phospho-L-serine + ethanolamine [RHEA:41496]
  1-(1Z-octadecenyl)-2-(5Z,8Z,11Z,14Z- eicosatetraenoyl)-sn-glycero-3-phosphoethanolamine + L-serine = 1-(1Z-octadecenyl)-2-(5Z,8Z,11Z,14Z-eicosatetraenoyl)-sn-glycero-3-phospho-L-serine + ethanolamine [RHEA:41604]
  1-(1Z-octadecenyl)-2-(9Z-octadecenoyl)-sn-glycero-3-phosphoethanolamine + L-serine = 1-(1Z-octadecenyl)-2-(9Z-octadecenoyl)-sn-glycero-3-phospho-L-serine + ethanolamine [RHEA:41600]
  1-hexadecanoyl-2-(9Z-octadecenoyl)-sn-glycero-3-phosphoethanolamine + L-serine = 1-hexadecanoyl-2-(9Z-octadecenoyl)-sn-glycero-3-phospho-L-serine + ethanolamine [RHEA:41484]
  1-octadecanoyl-2-(5Z,8Z,11Z,14Z)-eicosatetraenoyl-sn-glycero-3-phosphoethanolamine + L-serine = 1-octadecanoyl-2-(5Z,8Z,11Z,14Z)-eicosatetraenoyl-sn-glycero-3-phosphoserine + ethanolamine [RHEA:41500]
  1-octadecanoyl-2-(9Z-octadecenoyl)-sn-glycero-3-phosphoethanolamine + L-serine = 1-octadecanoyl-2-(9Z-octadecenoyl)-sn-glycero-3-phospho-L-serine + ethanolamine [RHEA:40795]
Member: L-serine-phosphatidylethanolamine phosphatidyltransferase (EC 2.7.8.29). Genes: PTDSS2 (A0A6Q2XU79)
  a 1,2-diacyl-sn-glycero-3-phosphoethanolamine + L-serine = a 1,2-diacyl-sn-glycero-3-phospho-L-serine + ethanolamine [RHEA:27606]
  1-hexadecanoyl-2-(4Z,7Z,10Z,13Z,16Z,19Z-docosahexaenoyl)-sn-glycero-3-phosphoethanolamine + L-serine = 1-hexadecanoyl-2-(4Z,7Z,10Z,13Z,16Z,19Z-docosahexaenoyl)-sn-glycero-3-phosphoserine + ethanolamine [RHEA:41488]
  1-octadecanoyl-2-(5Z,8Z,11Z,14Z)-eicosatetraenoyl-sn-glycero-3-phosphoethanolamine + L-serine = 1-octadecanoyl-2-(5Z,8Z,11Z,14Z)-eicosatetraenoyl-sn-glycero-3-phosphoserine + ethanolamine [RHEA:41500]
  1-hexadecanoyl-2-(9Z-octadecenoyl)-sn-glycero-3-phosphoethanolamine + L-serine = 1-hexadecanoyl-2-(9Z-octadecenoyl)-sn-glycero-3-phospho-L-serine + ethanolamine [RHEA:41484]
  1-octadecanoyl-2-(9Z-octadecenoyl)-sn-glycero-3-phosphoethanolamine + L-serine = 1-octadecanoyl-2-(9Z-octadecenoyl)-sn-glycero-3-phospho-L-serine + ethanolamine [RHEA:40795]
  1-(1Z-octadecenyl)-2-(5Z,8Z,11Z,14Z- eicosatetraenoyl)-sn-glycero-3-phosphoethanolamine + L-serine = 1-(1Z-octadecenyl)-2-(5Z,8Z,11Z,14Z-eicosatetraenoyl)-sn-glycero-3-phospho-L-serine + ethanolamine [RHEA:41604]
  1-(1Z-octadecenyl)-2-(9Z-octadecenoyl)-sn-glycero-3-phosphoethanolamine + L-serine = 1-(1Z-octadecenyl)-2-(9Z-octadecenoyl)-sn-glycero-3-phospho-L-serine + ethanolamine [RHEA:41600]
  1-octadecanoyl-2-(4Z,7Z,10Z,13Z,16Z,19Z-docosahexaenoyl)-sn-glycero-3-phosphoethanolamine + L-serine = 1-octadecanoyl-2-(4Z,7Z,10Z,13Z,16Z,19Z-docosahexaenoyl)-sn-glycero-3-phosphoserine + ethanolamine [RHEA:41492]
  1-(1Z-octadecenyl)-2-(4Z,7Z,10Z,13Z,16Z,19Z-docosahexaenoyl)-sn-glycero-3-phosphoethanolamine + L-serine = 1-(1Z-octadecenyl)-2-(4Z,7Z,10Z,13Z,16Z,19Z-docosahexaenoyl)-sn-glycero-3-phospho-L-serine + ethanolamine [RHEA:41496]
Member: L-serine-phosphatidylethanolamine phosphatidyltransferase (EC 2.7.8.29). Genes: PTDSS2 (A0A6Q2XVK6)
  a 1,2-diacyl-sn-glycero-3-phosphoethanolamine + L-serine = a 1,2-diacyl-sn-glycero-3-phospho-L-serine + ethanolamine [RHEA:27606]
  1-octadecanoyl-2-(4Z,7Z,10Z,13Z,16Z,19Z-docosahexaenoyl)-sn-glycero-3-phosphoethanolamine + L-serine = 1-octadecanoyl-2-(4Z,7Z,10Z,13Z,16Z,19Z-docosahexaenoyl)-sn-glycero-3-phosphoserine + ethanolamine [RHEA:41492]
  1-hexadecanoyl-2-(9Z-octadecenoyl)-sn-glycero-3-phosphoethanolamine + L-serine = 1-hexadecanoyl-2-(9Z-octadecenoyl)-sn-glycero-3-phospho-L-serine + ethanolamine [RHEA:41484]
  1-octadecanoyl-2-(5Z,8Z,11Z,14Z)-eicosatetraenoyl-sn-glycero-3-phosphoethanolamine + L-serine = 1-octadecanoyl-2-(5Z,8Z,11Z,14Z)-eicosatetraenoyl-sn-glycero-3-phosphoserine + ethanolamine [RHEA:41500]
  1-(1Z-octadecenyl)-2-(9Z-octadecenoyl)-sn-glycero-3-phosphoethanolamine + L-serine = 1-(1Z-octadecenyl)-2-(9Z-octadecenoyl)-sn-glycero-3-phospho-L-serine + ethanolamine [RHEA:41600]
  1-hexadecanoyl-2-(4Z,7Z,10Z,13Z,16Z,19Z-docosahexaenoyl)-sn-glycero-3-phosphoethanolamine + L-serine = 1-hexadecanoyl-2-(4Z,7Z,10Z,13Z,16Z,19Z-docosahexaenoyl)-sn-glycero-3-phosphoserine + ethanolamine [RHEA:41488]
  1-(1Z-octadecenyl)-2-(5Z,8Z,11Z,14Z- eicosatetraenoyl)-sn-glycero-3-phosphoethanolamine + L-serine = 1-(1Z-octadecenyl)-2-(5Z,8Z,11Z,14Z-eicosatetraenoyl)-sn-glycero-3-phospho-L-serine + ethanolamine [RHEA:41604]
  1-(1Z-octadecenyl)-2-(4Z,7Z,10Z,13Z,16Z,19Z-docosahexaenoyl)-sn-glycero-3-phosphoethanolamine + L-serine = 1-(1Z-octadecenyl)-2-(4Z,7Z,10Z,13Z,16Z,19Z-docosahexaenoyl)-sn-glycero-3-phospho-L-serine + ethanolamine [RHEA:41496]
  1-octadecanoyl-2-(9Z-octadecenoyl)-sn-glycero-3-phosphoethanolamine + L-serine = 1-octadecanoyl-2-(9Z-octadecenoyl)-sn-glycero-3-phospho-L-serine + ethanolamine [RHEA:40795]
Member: L-serine-phosphatidylethanolamine phosphatidyltransferase (EC 2.7.8.29). Genes: PTDSS2 (A0A6Q2ZC56)
  a 1,2-diacyl-sn-glycero-3-phosphoethanolamine + L-serine = a 1,2-diacyl-sn-glycero-3-phospho-L-serine + ethanolamine [RHEA:27606]
  1-octadecanoyl-2-(4Z,7Z,10Z,13Z,16Z,19Z-docosahexaenoyl)-sn-glycero-3-phosphoethanolamine + L-serine = 1-octadecanoyl-2-(4Z,7Z,10Z,13Z,16Z,19Z-docosahexaenoyl)-sn-glycero-3-phosphoserine + ethanolamine [RHEA:41492]
  1-(1Z-octadecenyl)-2-(4Z,7Z,10Z,13Z,16Z,19Z-docosahexaenoyl)-sn-glycero-3-phosphoethanolamine + L-serine = 1-(1Z-octadecenyl)-2-(4Z,7Z,10Z,13Z,16Z,19Z-docosahexaenoyl)-sn-glycero-3-phospho-L-serine + ethanolamine [RHEA:41496]
  1-(1Z-octadecenyl)-2-(5Z,8Z,11Z,14Z- eicosatetraenoyl)-sn-glycero-3-phosphoethanolamine + L-serine = 1-(1Z-octadecenyl)-2-(5Z,8Z,11Z,14Z-eicosatetraenoyl)-sn-glycero-3-phospho-L-serine + ethanolamine [RHEA:41604]
  1-hexadecanoyl-2-(4Z,7Z,10Z,13Z,16Z,19Z-docosahexaenoyl)-sn-glycero-3-phosphoethanolamine + L-serine = 1-hexadecanoyl-2-(4Z,7Z,10Z,13Z,16Z,19Z-docosahexaenoyl)-sn-glycero-3-phosphoserine + ethanolamine [RHEA:41488]
  1-octadecanoyl-2-(9Z-octadecenoyl)-sn-glycero-3-phosphoethanolamine + L-serine = 1-octadecanoyl-2-(9Z-octadecenoyl)-sn-glycero-3-phospho-L-serine + ethanolamine [RHEA:40795]
  1-(1Z-octadecenyl)-2-(9Z-octadecenoyl)-sn-glycero-3-phosphoethanolamine + L-serine = 1-(1Z-octadecenyl)-2-(9Z-octadecenoyl)-sn-glycero-3-phospho-L-serine + ethanolamine [RHEA:41600]
  1-hexadecanoyl-2-(9Z-octadecenoyl)-sn-glycero-3-phosphoethanolamine + L-serine = 1-hexadecanoyl-2-(9Z-octadecenoyl)-sn-glycero-3-phospho-L-serine + ethanolamine [RHEA:41484]
  1-octadecanoyl-2-(5Z,8Z,11Z,14Z)-eicosatetraenoyl-sn-glycero-3-phosphoethanolamine + L-serine = 1-octadecanoyl-2-(5Z,8Z,11Z,14Z)-eicosatetraenoyl-sn-glycero-3-phosphoserine + ethanolamine [RHEA:41500]
Member: L-serine-phosphatidylethanolamine phosphatidyltransferase (EC 2.7.8.29). Genes: PTDSS2 (A0A6Q2X0K3)
  a 1,2-diacyl-sn-glycero-3-phosphoethanolamine + L-serine = a 1,2-diacyl-sn-glycero-3-phospho-L-serine + ethanolamine [RHEA:27606]
  1-octadecanoyl-2-(5Z,8Z,11Z,14Z)-eicosatetraenoyl-sn-glycero-3-phosphoethanolamine + L-serine = 1-octadecanoyl-2-(5Z,8Z,11Z,14Z)-eicosatetraenoyl-sn-glycero-3-phosphoserine + ethanolamine [RHEA:41500]
  1-octadecanoyl-2-(9Z-octadecenoyl)-sn-glycero-3-phosphoethanolamine + L-serine = 1-octadecanoyl-2-(9Z-octadecenoyl)-sn-glycero-3-phospho-L-serine + ethanolamine [RHEA:40795]
  1-(1Z-octadecenyl)-2-(4Z,7Z,10Z,13Z,16Z,19Z-docosahexaenoyl)-sn-glycero-3-phosphoethanolamine + L-serine = 1-(1Z-octadecenyl)-2-(4Z,7Z,10Z,13Z,16Z,19Z-docosahexaenoyl)-sn-glycero-3-phospho-L-serine + ethanolamine [RHEA:41496]
  1-hexadecanoyl-2-(9Z-octadecenoyl)-sn-glycero-3-phosphoethanolamine + L-serine = 1-hexadecanoyl-2-(9Z-octadecenoyl)-sn-glycero-3-phospho-L-serine + ethanolamine [RHEA:41484]
  1-octadecanoyl-2-(4Z,7Z,10Z,13Z,16Z,19Z-docosahexaenoyl)-sn-glycero-3-phosphoethanolamine + L-serine = 1-octadecanoyl-2-(4Z,7Z,10Z,13Z,16Z,19Z-docosahexaenoyl)-sn-glycero-3-phosphoserine + ethanolamine [RHEA:41492]
  1-(1Z-octadecenyl)-2-(5Z,8Z,11Z,14Z- eicosatetraenoyl)-sn-glycero-3-phosphoethanolamine + L-serine = 1-(1Z-octadecenyl)-2-(5Z,8Z,11Z,14Z-eicosatetraenoyl)-sn-glycero-3-phospho-L-serine + ethanolamine [RHEA:41604]
  1-(1Z-octadecenyl)-2-(9Z-octadecenoyl)-sn-glycero-3-phosphoethanolamine + L-serine = 1-(1Z-octadecenyl)-2-(9Z-octadecenoyl)-sn-glycero-3-phospho-L-serine + ethanolamine [RHEA:41600]
  1-hexadecanoyl-2-(4Z,7Z,10Z,13Z,16Z,19Z-docosahexaenoyl)-sn-glycero-3-phosphoethanolamine + L-serine = 1-hexadecanoyl-2-(4Z,7Z,10Z,13Z,16Z,19Z-docosahexaenoyl)-sn-glycero-3-phosphoserine + ethanolamine [RHEA:41488]
Member: L-serine-phosphatidylethanolamine phosphatidyltransferase (EC 2.7.8.29). Genes: PTDSS2 (A0A3P8Z6F7)
  a 1,2-diacyl-sn-glycero-3-phosphoethanolamine + L-serine = a 1,2-diacyl-sn-glycero-3-phospho-L-serine + ethanolamine [RHEA:27606]
  1-(1Z-octadecenyl)-2-(9Z-octadecenoyl)-sn-glycero-3-phosphoethanolamine + L-serine = 1-(1Z-octadecenyl)-2-(9Z-octadecenoyl)-sn-glycero-3-phospho-L-serine + ethanolamine [RHEA:41600]
  1-octadecanoyl-2-(5Z,8Z,11Z,14Z)-eicosatetraenoyl-sn-glycero-3-phosphoethanolamine + L-serine = 1-octadecanoyl-2-(5Z,8Z,11Z,14Z)-eicosatetraenoyl-sn-glycero-3-phosphoserine + ethanolamine [RHEA:41500]
  1-hexadecanoyl-2-(9Z-octadecenoyl)-sn-glycero-3-phosphoethanolamine + L-serine = 1-hexadecanoyl-2-(9Z-octadecenoyl)-sn-glycero-3-phospho-L-serine + ethanolamine [RHEA:41484]
  1-(1Z-octadecenyl)-2-(4Z,7Z,10Z,13Z,16Z,19Z-docosahexaenoyl)-sn-glycero-3-phosphoethanolamine + L-serine = 1-(1Z-octadecenyl)-2-(4Z,7Z,10Z,13Z,16Z,19Z-docosahexaenoyl)-sn-glycero-3-phospho-L-serine + ethanolamine [RHEA:41496]
  1-hexadecanoyl-2-(4Z,7Z,10Z,13Z,16Z,19Z-docosahexaenoyl)-sn-glycero-3-phosphoethanolamine + L-serine = 1-hexadecanoyl-2-(4Z,7Z,10Z,13Z,16Z,19Z-docosahexaenoyl)-sn-glycero-3-phosphoserine + ethanolamine [RHEA:41488]
  1-octadecanoyl-2-(9Z-octadecenoyl)-sn-glycero-3-phosphoethanolamine + L-serine = 1-octadecanoyl-2-(9Z-octadecenoyl)-sn-glycero-3-phospho-L-serine + ethanolamine [RHEA:40795]
  1-octadecanoyl-2-(4Z,7Z,10Z,13Z,16Z,19Z-docosahexaenoyl)-sn-glycero-3-phosphoethanolamine + L-serine = 1-octadecanoyl-2-(4Z,7Z,10Z,13Z,16Z,19Z-docosahexaenoyl)-sn-glycero-3-phosphoserine + ethanolamine [RHEA:41492]
  1-(1Z-octadecenyl)-2-(5Z,8Z,11Z,14Z- eicosatetraenoyl)-sn-glycero-3-phosphoethanolamine + L-serine = 1-(1Z-octadecenyl)-2-(5Z,8Z,11Z,14Z-eicosatetraenoyl)-sn-glycero-3-phospho-L-serine + ethanolamine [RHEA:41604]
Member: L-serine-phosphatidylethanolamine phosphatidyltransferase (EC 2.7.8.29). Genes: ENSELUG00000019160.3 (A0A3P8YTB8)
  a 1,2-diacyl-sn-glycero-3-phosphoethanolamine + L-serine = a 1,2-diacyl-sn-glycero-3-phospho-L-serine + ethanolamine [RHEA:27606]
  a 1,2-diacyl-sn-glycero-3-phosphocholine + L-serine = a 1,2-diacyl-sn-glycero-3-phospho-L-serine + choline [RHEA:45088]
